CREB phosphorylation

Organism: Danio rerio
Source: Reactome R-DRE-199920

Inferred computationally, by protein orthology, from the curated human pathway; names of forms and residue numbers follow that pathway's proteins.

Part of: Nuclear Events (kinase and transcription factor activation); MAPK targets/ Nuclear events mediated by MAP kinases

Steps (the source gives no order):

Step 1. RSK1/2/3 phosphorylates CREB at Serine 119
creb1b + ATP => ADP + phospho-creb1b
Compartment: nucleoplasm
Enzyme or catalyst: Phospho-Ribosomal protein S6 kinase, protein serine/threonine kinase activity (EC 2.7.11.-)
Where:
  phospho-creb1b: with O-phospho-L-serine at 133
  Phospho-Ribosomal protein S6 kinase = any of p-4S,T356,T570-RPS6KA2 (rps6ka2), p-4S,T231,T365-RPS6KA3 (rps6ka3a)
  p-4S,T356,T570-RPS6KA2 (rps6ka2): with O-phospho-L-serine at 218, O-phospho-L-serine at 360, O-phospho-L-serine at 377, O-phospho-L-serine at 730, O-phospho-L-threonine at 356, O-phospho-L-threonine at 570
  p-4S,T231,T365-RPS6KA3 (rps6ka3a): with O-phospho-L-serine at 227, O-phospho-L-serine at 369, O-phospho-L-serine at 386, O-phospho-L-serine at 715, O-phospho-L-threonine at 231, O-phospho-L-threonine at 365
Evidence (PubMed): 9770464
Follows, from another pathway: ERK1/2/5 activate RSK1/2/3 (in ERK/MAPK targets)

Step 2. MSK1 activates ATF1
ATF1 + ATP => ADP + phospho-atf1
Compartment: nucleoplasm
Enzyme or catalyst: p-S212,S360,S376,T581-RPS6KA5 (rps6ka5), protein serine/threonine kinase activity (EC 2.7.11.-)
Where:
  phospho-atf1: with O-phospho-L-serine at 63
  p-S212,S360,S376,T581-RPS6KA5 (rps6ka5): with O-phospho-L-serine at 376, O-phospho-L-threonine at 581, O-phospho-L-serine at 360, O-phospho-L-serine at 212
Evidence (PubMed): 12414794
Follows, from another pathway: ERK1/2 phosphorylates MSK1 (in NCAM signaling for neurite out-growth); p38MAPK phosphorylates MSK1 (in ERK/MAPK targets)

Step 3. MAPKAPK2 phosphorylates CREB at Serine 133
creb1b + ATP => ADP + phospho-creb1b
Compartment: nucleoplasm
Enzyme or catalyst: p-T222,S272-MAPKAPK2 (mapkapk2a), protein serine/threonine kinase activity (EC 2.7.11.-)
Where:
  p-T222,S272-MAPKAPK2 (mapkapk2a): with O-phospho-L-threonine at 222, O-phospho-L-serine at 272
Evidence (PubMed): 7551568

Step 4. MSK1 activates CREB
creb1b + ATP => ADP + phospho-creb1b
Compartment: nucleoplasm
Enzyme or catalyst: p-S212,S360,S376,T581-RPS6KA5 (rps6ka5), protein serine/threonine kinase activity (EC 2.7.11.-)
Evidence (PubMed): 9687510
Follows, from another pathway: ERK1/2 phosphorylates MSK1 (in NCAM signaling for neurite out-growth); p38MAPK phosphorylates MSK1 (in ERK/MAPK targets)

Members (6): atf1, creb1b, mapkapk2a, rps6ka2, rps6ka3a, rps6ka5